Folate biosynthesis in Caenispirillum salinarum AK4
Subsystem of EMBL GEMs Caenispirillum salinarum AK4, a genome-scale metabolic model of Caenispirillum salinarum AK4. It holds 3 reactions and 2 genes.
The model file names no subsystems; reactions are grouped by the subsystem or pathway that their identifiers have in BiGG, VMH, KEGG or MetaCyc, so a group may be only a fragment of its pathway.

- Dihydroneopterin → Glycolaldehyde + 2 Amino 4 hydroxy 6 hydroxymethyl 7 8 dihydropteridine in the cytosol. Dihydroneopterin aldolase, no gene assigned.
- 4-Aminobenzoate + 2 Amino 4 hydroxy 6 hydroxymethyl 7 8 dihydropteridine → Dihydropteroate + H2O in the cytosol. Dihydropteroate synthase, encoded by WP_009539846.1.
- Chorismate + Ammonium → 4-amino-4-deoxychorismate + H2O in the cytosol. PABB (EC 2.6.1.85), encoded by WP_009539262.1.

Genes: WP_009539846.1, WP_009539262.1